MapMan bin: Chromatin organisation > nucleosome remodeling > INO80 chromatin remodeling complex > component ARP5
Species: Elaeis guineensis
Database: MapMan bin assignment (PLAZA 5.0)
Identifier: 12.4.3.2
Parent bin: Chromatin organisation > nucleosome remodeling > INO80 chromatin remodeling complex

Genes assigned to this bin (1):
- p5.00_sc00069_p0041
